zeaxanthin biosynthesis

Organism: Manihot esculenta
Source: CassavaCyc table of unknown date (computationally predicted pathway/genome database)

Reactions in order:
1. β-carotene + dioxygen + 2 reduced ferredoxin [iron-sulfur] cluster + 2 H+ => β-cryptoxanthin + H2O + 2 oxidized ferredoxin [iron-sulfur] cluster (EC 1.14.99.-; RXN-8025)
   enzyme: "/β-carotene 3-hydroxylase", encoded by Manes.02G018300, Manes.06G152200
2. β-cryptoxanthin + dioxygen + 2 reduced ferredoxin [iron-sulfur] cluster + 2 H+ => zeaxanthin + H2O + 2 oxidized ferredoxin [iron-sulfur] cluster (EC 1.14.99.-; RXN-8026)
   enzyme: "β-cryptoxanthin 3'-hydroxylase", encoded by Manes.02G018300, Manes.06G152200

Genes (2): Manes.02G018300, Manes.06G152200

Identifier: PWY-5944
Pathway class: C40 Carotenoid Biosynthesis
Part of: superpathway of carotenoid biosynthesis in plants
Linked pathways: β-carotene -> "β-carotene biosynthesis"
Evidence in the reference record: computational

Summary (from the reference record of this pathway):
General information: Carotenoids with cyclic ends are integral constituents of plants, algae and cyanobacteria photosynthetic reaction centers. Animals, including humans, cannot synthesize carotenoids, although they are an essential source of retinoids and vitamin A. These isoprenoids pigments are lipid-soluble and are involved in a variety of functions including: protection against photooxidative stress through energy-dissipation of excess light absorbed by the antenna pigments; light-harvest for photosynthesis; the prominent lutein, as well as zeaxanthin, are involved in the reduction of cataract and macular degeneration; others are exploited as coloring agents in flowers and fruits to attract pollinators (and in industry as food colorant) and agents of seed dispersal; finally they are precursors for the plant growth hormone abscisic acid and vitamin A (for a succinct review of the applications of carotenoids, see [PMID 15012246]). Carotenoids are C40 isoprenoids which consist of eight isoprene units and can be divided in two major groups: carotene and xanthophylls. Carotenes are linear or cyclized hydrocarbons such as lycopene, α-carotene and β-carotene. Xanthophylls are oxygenated derivatives (epoxy, keto or hydroxyl groups) of carotenes; for example: lutein, zeaxanthin. The carotenoid composition varies from species to species; the concentration and composition of xanthophylls are affected by light intensity and the accumulation of specific carotenoids in fruit and flower chromoplasts is a highly, developmentally regulated process [PMID 12232210, 8485401]. Important carotenoids variations are observed during fruit ripening (for review, see [PMID 10205893]). Higher plant chloroplasts typically accumulate lutein, β-carotene, violaxanthin and neoxanthin in the thylakoid membrane-bound photosystems [PMID 1885603]. β-Carotene is generally found in the reaction center where it plays a critical photoprotective role by quenching triplet chlorophyll and singlet oxygen, and can undergo rapid degradation during photooxidation. Adjacent to the reaction centers, in the core complex proteins, β-carotene and lutein can be found [PMID 1885603, 8444169]. Finally, the surrounding antenna complexes contain xanthophylls (lutein, violaxanthin and neoxanthin) [PMID 1885603, 8444169]. In the chromoplasts of ripening fruits and flower petals, and in the chloroplasts of senescing leaves, the carotenoids are found in membranes or in oil bodies or other structures within the stroma. This pathway: Carotenes are oxygenated in various ways (hydroxylation, epoxydation, de-epoxidation) to form xanthophylls which comprise most of the carotenoid pigments in the thylakoid membranes. Hydroxylations play an important role in the oxygenation of carotenes and are catalyzed by hydroxylases acting specifically onto β or ε rings. It has been postulated that the regulation of ε-cyclase, possibly through control of gene expression, determines xanthophylls composition in leaves and other plant tissues, since its products (δ-carotene) is destined to the α-carotene branch [PMID 10205893]. Zeaxanthin is one of the most common carotenoid alcohols found in nature. It is the pigment that gives corn, saffron, and many other plants their characteristic color. Zeaxanthin breaks down to form picrocrocin and safranal, which are responsible for the taste and aroma of saffron.
